Galactose metabolism in Acidihalobacter prosperus

Class: Carbohydrate metabolism. Proteins placed by automatic annotation (unreviewed entries).

Member: UDP-glucose 4-epimerase (EC 5.1.3.2). Genes: Thpro_021034 (A0A1A6C5Z5)
  UDP-alpha-D-glucose = UDP-alpha-D-galactose [RHEA:22168]
